A0A8I6A082
Organism: Rattus norvegicus (translated from human by orthology)
Identifier: A0A8I6A082

Regulation collected from pathway and interaction resources:
1. Dclk1 activates A0A8I6A082 [SIGNOR; PMID 32756469]
2. A0A0G2JSI8 regulates transcription of A0A8I6A082 [HTRIdb; PMID 20610535]
3. A6JFJ9 represses transcription of A0A8I6A082 [ExTRI, NTNU.Curated, TRRUST, DoRothEA confidence D; PMID 24407731]
4. Foxp3 regulates transcription of A0A8I6A082 [HTRIdb; PMID 20554955]